# PEQU_08344 targets (part 1 of 3)

Organism: Phalaenopsis equestris
Source: PlantRegMap

Genes with the motif in their promoter (5523):
PEQU_00002, PEQU_00004, PEQU_00005, PEQU_00011, PEQU_00012, PEQU_00014, PEQU_00023, PEQU_00030, PEQU_00032, PEQU_00033, PEQU_00041, PEQU_00047, PEQU_00061, PEQU_00062, PEQU_00063, PEQU_00067, PEQU_00068, PEQU_00089, PEQU_00118, PEQU_00136, PEQU_00139, PEQU_00143, PEQU_00148, PEQU_00166, PEQU_00167,
PEQU_00172, PEQU_00181, PEQU_00192, PEQU_00203, PEQU_00208, PEQU_00212, PEQU_00218, PEQU_00223, PEQU_00225, PEQU_00227, PEQU_00230, PEQU_00232, PEQU_00233, PEQU_00243, PEQU_00244, PEQU_00246, PEQU_00261, PEQU_00268, PEQU_00272, PEQU_00285, PEQU_00289, PEQU_00291, PEQU_00295, PEQU_00296, PEQU_00302,
PEQU_00304, PEQU_00308, PEQU_00309, PEQU_00323, PEQU_00329, PEQU_00331, PEQU_00344, PEQU_00347, PEQU_00373, PEQU_00374, PEQU_00387, PEQU_00400, PEQU_00404, PEQU_00406, PEQU_00407, PEQU_00416, PEQU_00424, PEQU_00444, PEQU_00454, PEQU_00462, PEQU_00467, PEQU_00477, PEQU_00493, PEQU_00504, PEQU_00517,
PEQU_00518, PEQU_00524, PEQU_00536, PEQU_00539, PEQU_00540, PEQU_00543, PEQU_00544, PEQU_00545, PEQU_00546, PEQU_00548, PEQU_00551, PEQU_00552, PEQU_00555, PEQU_00564, PEQU_00567, PEQU_00569, PEQU_00570, PEQU_00578, PEQU_00585, PEQU_00587, PEQU_00588, PEQU_00595, PEQU_00597, PEQU_00605, PEQU_00618,
PEQU_00656, PEQU_00666, PEQU_00684, PEQU_00688, PEQU_00690, PEQU_00693, PEQU_00698, PEQU_00700, PEQU_00709, PEQU_00711, PEQU_00716, PEQU_00744, PEQU_00750, PEQU_00753, PEQU_00767, PEQU_00783, PEQU_00784, PEQU_00791, PEQU_00797, PEQU_00800, PEQU_00801, PEQU_00807, PEQU_00811, PEQU_00815, PEQU_00817,
PEQU_00822, PEQU_00826, PEQU_00827, PEQU_00830, PEQU_00834, PEQU_00835, PEQU_00836, PEQU_00841, PEQU_00846, PEQU_00861, PEQU_00864, PEQU_00869, PEQU_00870, PEQU_00871, PEQU_00872, PEQU_00875, PEQU_00876, PEQU_00877, PEQU_00883, PEQU_00884, PEQU_00889, PEQU_00890, PEQU_00892, PEQU_00895, PEQU_00908,
PEQU_00919, PEQU_00924, PEQU_00926, PEQU_00931, PEQU_00935, PEQU_00953, PEQU_00961, PEQU_00964, PEQU_00965, PEQU_00968, PEQU_00973, PEQU_00976, PEQU_00980, PEQU_00989, PEQU_01011, PEQU_01017, PEQU_01018, PEQU_01022, PEQU_01029, PEQU_01039, PEQU_01041, PEQU_01043, PEQU_01054, PEQU_01055, PEQU_01058,
PEQU_01061, PEQU_01065, PEQU_01070, PEQU_01071, PEQU_01072, PEQU_01079, PEQU_01080, PEQU_01087, PEQU_01093, PEQU_01105, PEQU_01108, PEQU_01112, PEQU_01118, PEQU_01147, PEQU_01182, PEQU_01192, PEQU_01196, PEQU_01197, PEQU_01202, PEQU_01204, PEQU_01212, PEQU_01213, PEQU_01221, PEQU_01235, PEQU_01243,
PEQU_01250, PEQU_01254, PEQU_01259, PEQU_01262, PEQU_01267, PEQU_01268, PEQU_01270, PEQU_01275, PEQU_01293, PEQU_01317, PEQU_01320, PEQU_01335, PEQU_01338, PEQU_01340, PEQU_01358, PEQU_01360, PEQU_01373, PEQU_01381, PEQU_01391, PEQU_01393, PEQU_01394, PEQU_01397, PEQU_01399, PEQU_01407, PEQU_01412,
PEQU_01418, PEQU_01427, PEQU_01441, PEQU_01448, PEQU_01450, PEQU_01453, PEQU_01458, PEQU_01461, PEQU_01467, PEQU_01469, PEQU_01488, PEQU_01492, PEQU_01494, PEQU_01496, PEQU_01498, PEQU_01507, PEQU_01508, PEQU_01514, PEQU_01527, PEQU_01528, PEQU_01532, PEQU_01537, PEQU_01553, PEQU_01554, PEQU_01559,
PEQU_01569, PEQU_01570, PEQU_01582, PEQU_01583, PEQU_01586, PEQU_01591, PEQU_01603, PEQU_01604, PEQU_01612, PEQU_01619, PEQU_01625, PEQU_01626, PEQU_01642, PEQU_01652, PEQU_01656, PEQU_01657, PEQU_01658, PEQU_01663, PEQU_01674, PEQU_01676, PEQU_01680, PEQU_01694, PEQU_01697, PEQU_01705, PEQU_01719,
PEQU_01721, PEQU_01732, PEQU_01737, PEQU_01739, PEQU_01740, PEQU_01745, PEQU_01756, PEQU_01764, PEQU_01766, PEQU_01782, PEQU_01792, PEQU_01797, PEQU_01803, PEQU_01805, PEQU_01806, PEQU_01808, PEQU_01809, PEQU_01819, PEQU_01821, PEQU_01837, PEQU_01838, PEQU_01855, PEQU_01857, PEQU_01877, PEQU_01883,
PEQU_01885, PEQU_01886, PEQU_01887, PEQU_01889, PEQU_01895, PEQU_01913, PEQU_01915, PEQU_01916, PEQU_01925, PEQU_01932, PEQU_01933, PEQU_01941, PEQU_01953, PEQU_01954, PEQU_01959, PEQU_01970, PEQU_01984, PEQU_01985, PEQU_01993, PEQU_01996, PEQU_02006, PEQU_02019, PEQU_02021, PEQU_02025, PEQU_02027,
PEQU_02055, PEQU_02061, PEQU_02077, PEQU_02080, PEQU_02097, PEQU_02102, PEQU_02107, PEQU_02123, PEQU_02134, PEQU_02135, PEQU_02144, PEQU_02151, PEQU_02178, PEQU_02213, PEQU_02221, PEQU_02224, PEQU_02244, PEQU_02250, PEQU_02255, PEQU_02260, PEQU_02261, PEQU_02267, PEQU_02270, PEQU_02271, PEQU_02276,
PEQU_02277, PEQU_02282, PEQU_02290, PEQU_02292, PEQU_02314, PEQU_02315, PEQU_02335, PEQU_02339, PEQU_02341, PEQU_02344, PEQU_02345, PEQU_02347, PEQU_02354, PEQU_02402, PEQU_02408, PEQU_02416, PEQU_02419, PEQU_02422, PEQU_02427, PEQU_02431, PEQU_02435, PEQU_02436, PEQU_02442, PEQU_02445, PEQU_02449,
PEQU_02450, PEQU_02452, PEQU_02459, PEQU_02460, PEQU_02461, PEQU_02467, PEQU_02502, PEQU_02507, PEQU_02508, PEQU_02509, PEQU_02510, PEQU_02519, PEQU_02531, PEQU_02532, PEQU_02538, PEQU_02540, PEQU_02545, PEQU_02563, PEQU_02567, PEQU_02578, PEQU_02596, PEQU_02603, PEQU_02608, PEQU_02614, PEQU_02617,
PEQU_02618, PEQU_02619, PEQU_02631, PEQU_02632, PEQU_02644, PEQU_02657, PEQU_02658, PEQU_02671, PEQU_02690, PEQU_02718, PEQU_02729, PEQU_02735, PEQU_02752, PEQU_02753, PEQU_02754, PEQU_02763, PEQU_02766, PEQU_02767, PEQU_02771, PEQU_02774, PEQU_02775, PEQU_02779, PEQU_02796, PEQU_02797, PEQU_02798,
PEQU_02811, PEQU_02812, PEQU_02815, PEQU_02819, PEQU_02820, PEQU_02825, PEQU_02831, PEQU_02836, PEQU_02838, PEQU_02840, PEQU_02841, PEQU_02842, PEQU_02848, PEQU_02855, PEQU_02865, PEQU_02880, PEQU_02887, PEQU_02888, PEQU_02896, PEQU_02900, PEQU_02901, PEQU_02912, PEQU_02925, PEQU_02927, PEQU_02930,
PEQU_02942, PEQU_02984, PEQU_02985, PEQU_02988, PEQU_02989, PEQU_02993, PEQU_02994, PEQU_02995, PEQU_02996, PEQU_02997, PEQU_02998, PEQU_03023, PEQU_03025, PEQU_03033, PEQU_03042, PEQU_03046, PEQU_03053, PEQU_03081, PEQU_03082, PEQU_03095, PEQU_03096, PEQU_03103, PEQU_03106, PEQU_03107, PEQU_03141,
PEQU_03142, PEQU_03144, PEQU_03149, PEQU_03150, PEQU_03154, PEQU_03158, PEQU_03160, PEQU_03161, PEQU_03163, PEQU_03164, PEQU_03171, PEQU_03172, PEQU_03179, PEQU_03184, PEQU_03186, PEQU_03190, PEQU_03192, PEQU_03195, PEQU_03197, PEQU_03198, PEQU_03206, PEQU_03212, PEQU_03214, PEQU_03216, PEQU_03221,
PEQU_03224, PEQU_03227, PEQU_03230, PEQU_03235, PEQU_03240, PEQU_03248, PEQU_03249, PEQU_03268, PEQU_03275, PEQU_03289, PEQU_03298, PEQU_03301, PEQU_03305, PEQU_03310, PEQU_03314, PEQU_03317, PEQU_03318, PEQU_03325, PEQU_03326, PEQU_03330, PEQU_03331, PEQU_03334, PEQU_03335, PEQU_03344, PEQU_03346,
PEQU_03358, PEQU_03359, PEQU_03366, PEQU_03374, PEQU_03385, PEQU_03386, PEQU_03390, PEQU_03391, PEQU_03400, PEQU_03402, PEQU_03421, PEQU_03424, PEQU_03427, PEQU_03430, PEQU_03434, PEQU_03441, PEQU_03482, PEQU_03490, PEQU_03500, PEQU_03501, PEQU_03526, PEQU_03529, PEQU_03533, PEQU_03534, PEQU_03537,
PEQU_03538, PEQU_03545, PEQU_03548, PEQU_03549, PEQU_03550, PEQU_03555, PEQU_03556, PEQU_03559, PEQU_03560, PEQU_03568, PEQU_03579, PEQU_03593, PEQU_03594, PEQU_03595, PEQU_03596, PEQU_03601, PEQU_03602, PEQU_03604, PEQU_03612, PEQU_03615, PEQU_03623, PEQU_03640, PEQU_03641, PEQU_03644, PEQU_03652,
PEQU_03656, PEQU_03658, PEQU_03660, PEQU_03661, PEQU_03662, PEQU_03672, PEQU_03673, PEQU_03677, PEQU_03684, PEQU_03695, PEQU_03709, PEQU_03713, PEQU_03719, PEQU_03728, PEQU_03744, PEQU_03749, PEQU_03762, PEQU_03763, PEQU_03766, PEQU_03767, PEQU_03769, PEQU_03777, PEQU_03778, PEQU_03788, PEQU_03790,
PEQU_03793, PEQU_03796, PEQU_03800, PEQU_03801, PEQU_03814, PEQU_03818, PEQU_03821, PEQU_03822, PEQU_03823, PEQU_03827, PEQU_03837, PEQU_03839, PEQU_03847, PEQU_03853, PEQU_03857, PEQU_03863, PEQU_03870, PEQU_03871, PEQU_03877, PEQU_03888, PEQU_03895, PEQU_03896, PEQU_03911, PEQU_03934, PEQU_03938,
PEQU_03939, PEQU_03943, PEQU_03951, PEQU_03972, PEQU_03973, PEQU_03976, PEQU_03978, PEQU_03979, PEQU_03980, PEQU_03981, PEQU_03982, PEQU_03983, PEQU_03996, PEQU_04007, PEQU_04015, PEQU_04025, PEQU_04034, PEQU_04042, PEQU_04050, PEQU_04052, PEQU_04053, PEQU_04055, PEQU_04063, PEQU_04071, PEQU_04072,
PEQU_04078, PEQU_04093, PEQU_04099, PEQU_04109, PEQU_04121, PEQU_04135, PEQU_04139, PEQU_04141, PEQU_04160, PEQU_04163, PEQU_04164, PEQU_04178, PEQU_04179, PEQU_04184, PEQU_04185, PEQU_04200, PEQU_04202, PEQU_04203, PEQU_04204, PEQU_04219, PEQU_04229, PEQU_04231, PEQU_04233, PEQU_04256, PEQU_04261,
PEQU_04281, PEQU_04286, PEQU_04296, PEQU_04306, PEQU_04307, PEQU_04339, PEQU_04346, PEQU_04350, PEQU_04351, PEQU_04355, PEQU_04364, PEQU_04368, PEQU_04370, PEQU_04374, PEQU_04382, PEQU_04384, PEQU_04385, PEQU_04395, PEQU_04396, PEQU_04397, PEQU_04402, PEQU_04408, PEQU_04414, PEQU_04415, PEQU_04417,
PEQU_04423, PEQU_04437, PEQU_04439, PEQU_04449, PEQU_04458, PEQU_04461, PEQU_04467, PEQU_04479, PEQU_04484, PEQU_04485, PEQU_04486, PEQU_04489, PEQU_04491, PEQU_04499, PEQU_04500, PEQU_04507, PEQU_04509, PEQU_04512, PEQU_04515, PEQU_04525, PEQU_04530, PEQU_04539, PEQU_04545, PEQU_04547, PEQU_04548,
PEQU_04550, PEQU_04553, PEQU_04554, PEQU_04566, PEQU_04567, PEQU_04576, PEQU_04582, PEQU_04583, PEQU_04584, PEQU_04587, PEQU_04597, PEQU_04598, PEQU_04599, PEQU_04608, PEQU_04610, PEQU_04612, PEQU_04621, PEQU_04622, PEQU_04631, PEQU_04644, PEQU_04650, PEQU_04652, PEQU_04653, PEQU_04672, PEQU_04678,
PEQU_04679, PEQU_04681, PEQU_04683, PEQU_04687, PEQU_04690, PEQU_04691, PEQU_04693, PEQU_04701, PEQU_04713, PEQU_04724, PEQU_04731, PEQU_04732, PEQU_04733, PEQU_04750, PEQU_04753, PEQU_04763, PEQU_04768, PEQU_04776, PEQU_04779, PEQU_04782, PEQU_04795, PEQU_04796, PEQU_04799, PEQU_04804, PEQU_04805,
PEQU_04809, PEQU_04832, PEQU_04837, PEQU_04841, PEQU_04845, PEQU_04850, PEQU_04861, PEQU_04865, PEQU_04869, PEQU_04871, PEQU_04873, PEQU_04876, PEQU_04886, PEQU_04899, PEQU_04904, PEQU_04906, PEQU_04907, PEQU_04913, PEQU_04915, PEQU_04916, PEQU_04921, PEQU_04922, PEQU_04954, PEQU_04958, PEQU_04962,
PEQU_04970, PEQU_04987, PEQU_04990, PEQU_04998, PEQU_04999, PEQU_05000, PEQU_05006, PEQU_05012, PEQU_05015, PEQU_05038, PEQU_05043, PEQU_05056, PEQU_05062, PEQU_05069, PEQU_05073, PEQU_05074, PEQU_05079, PEQU_05086, PEQU_05090, PEQU_05102, PEQU_05117, PEQU_05123, PEQU_05131, PEQU_05132, PEQU_05161,
PEQU_05174, PEQU_05177, PEQU_05179, PEQU_05181, PEQU_05183, PEQU_05186, PEQU_05190, PEQU_05201, PEQU_05205, PEQU_05207, PEQU_05211, PEQU_05212, PEQU_05216, PEQU_05218, PEQU_05222, PEQU_05226, PEQU_05232, PEQU_05253, PEQU_05259, PEQU_05268, PEQU_05273, PEQU_05274, PEQU_05275, PEQU_05286, PEQU_05287,
PEQU_05294, PEQU_05295, PEQU_05306, PEQU_05325, PEQU_05326, PEQU_05328, PEQU_05330, PEQU_05336, PEQU_05337, PEQU_05349, PEQU_05351, PEQU_05353, PEQU_05354, PEQU_05356, PEQU_05361, PEQU_05371, PEQU_05379, PEQU_05381, PEQU_05390, PEQU_05398, PEQU_05399, PEQU_05407, PEQU_05408, PEQU_05415, PEQU_05420,
PEQU_05426, PEQU_05429, PEQU_05433, PEQU_05434, PEQU_05435, PEQU_05478, PEQU_05480, PEQU_05483, PEQU_05499, PEQU_05502, PEQU_05505, PEQU_05511, PEQU_05514, PEQU_05515, PEQU_05520, PEQU_05522, PEQU_05523, PEQU_05532, PEQU_05534, PEQU_05535, PEQU_05550, PEQU_05551, PEQU_05552, PEQU_05558, PEQU_05562,
PEQU_05564, PEQU_05567, PEQU_05569, PEQU_05571, PEQU_05584, PEQU_05585, PEQU_05586, PEQU_05587, PEQU_05590, PEQU_05591, PEQU_05602, PEQU_05603, PEQU_05605, PEQU_05613, PEQU_05614, PEQU_05615, PEQU_05616, PEQU_05619, PEQU_05630, PEQU_05637, PEQU_05639, PEQU_05642, PEQU_05644, PEQU_05656, PEQU_05658,
PEQU_05660, PEQU_05661, PEQU_05665, PEQU_05674, PEQU_05675, PEQU_05677, PEQU_05678, PEQU_05681, PEQU_05685, PEQU_05686, PEQU_05688, PEQU_05699, PEQU_05704, PEQU_05715, PEQU_05717, PEQU_05725, PEQU_05751, PEQU_05754, PEQU_05766, PEQU_05768, PEQU_05788, PEQU_05794, PEQU_05796, PEQU_05798, PEQU_05802,
PEQU_05810, PEQU_05811, PEQU_05814, PEQU_05829, PEQU_05830, PEQU_05835, PEQU_05836, PEQU_05837, PEQU_05840, PEQU_05844, PEQU_05852, PEQU_05857, PEQU_05858, PEQU_05859, PEQU_05868, PEQU_05869, PEQU_05870, PEQU_05885, PEQU_05891, PEQU_05896, PEQU_05907, PEQU_05918, PEQU_05928, PEQU_05947, PEQU_05953,
PEQU_05958, PEQU_05961, PEQU_05967, PEQU_05973, PEQU_05978, PEQU_05983, PEQU_05985, PEQU_06010, PEQU_06011, PEQU_06013, PEQU_06014, PEQU_06032, PEQU_06033, PEQU_06035, PEQU_06046, PEQU_06054, PEQU_06057, PEQU_06059, PEQU_06063, PEQU_06067, PEQU_06070, PEQU_06081, PEQU_06086, PEQU_06090, PEQU_06101,
PEQU_06110, PEQU_06123, PEQU_06124, PEQU_06125, PEQU_06130, PEQU_06139, PEQU_06141, PEQU_06148, PEQU_06151, PEQU_06158, PEQU_06169, PEQU_06177, PEQU_06184, PEQU_06188, PEQU_06193, PEQU_06198, PEQU_06201, PEQU_06206, PEQU_06227, PEQU_06229, PEQU_06230, PEQU_06240, PEQU_06241, PEQU_06246, PEQU_06259,
PEQU_06263, PEQU_06271, PEQU_06275, PEQU_06276, PEQU_06280, PEQU_06289, PEQU_06290, PEQU_06291, PEQU_06294, PEQU_06296, PEQU_06300, PEQU_06303, PEQU_06306, PEQU_06307, PEQU_06313, PEQU_06318, PEQU_06326, PEQU_06327, PEQU_06330, PEQU_06342, PEQU_06346, PEQU_06347, PEQU_06357, PEQU_06364, PEQU_06375,
PEQU_06378, PEQU_06386, PEQU_06394, PEQU_06395, PEQU_06404, PEQU_06406, PEQU_06408, PEQU_06412, PEQU_06420, PEQU_06429, PEQU_06453, PEQU_06454, PEQU_06456, PEQU_06457, PEQU_06468, PEQU_06474, PEQU_06475, PEQU_06478, PEQU_06479, PEQU_06484, PEQU_06493, PEQU_06498, PEQU_06512, PEQU_06531, PEQU_06554,
PEQU_06565, PEQU_06571, PEQU_06572, PEQU_06578, PEQU_06592, PEQU_06607, PEQU_06614, PEQU_06619, PEQU_06621, PEQU_06622, PEQU_06624, PEQU_06648, PEQU_06650, PEQU_06655, PEQU_06678, PEQU_06679, PEQU_06680, PEQU_06683, PEQU_06701, PEQU_06710, PEQU_06717, PEQU_06718, PEQU_06738, PEQU_06741, PEQU_06744,
PEQU_06753, PEQU_06755, PEQU_06765, PEQU_06769, PEQU_06796, PEQU_06799, PEQU_06801, PEQU_06802, PEQU_06803, PEQU_06807, PEQU_06808, PEQU_06811, PEQU_06812, PEQU_06813, PEQU_06815, PEQU_06818, PEQU_06837, PEQU_06839, PEQU_06849, PEQU_06864, PEQU_06868, PEQU_06869, PEQU_06876, PEQU_06881, PEQU_06883,
PEQU_06887, PEQU_06892, PEQU_06902, PEQU_06904, PEQU_06907, PEQU_06910, PEQU_06911, PEQU_06920, PEQU_06921, PEQU_06922, PEQU_06940, PEQU_06941, PEQU_06942, PEQU_06950, PEQU_06965, PEQU_06970, PEQU_06976, PEQU_06988, PEQU_06991, PEQU_07020, PEQU_07027, PEQU_07028, PEQU_07029, PEQU_07030, PEQU_07032,
PEQU_07036, PEQU_07040, PEQU_07048, PEQU_07051, PEQU_07053, PEQU_07056, PEQU_07064, PEQU_07069, PEQU_07072, PEQU_07085, PEQU_07091, PEQU_07095, PEQU_07098, PEQU_07099, PEQU_07108, PEQU_07110, PEQU_07117, PEQU_07131, PEQU_07137, PEQU_07139, PEQU_07146, PEQU_07165, PEQU_07166, PEQU_07175, PEQU_07202,
PEQU_07203, PEQU_07204, PEQU_07207, PEQU_07220, PEQU_07221, PEQU_07229, PEQU_07234, PEQU_07255, PEQU_07261, PEQU_07262, PEQU_07271, PEQU_07273, PEQU_07277, PEQU_07278, PEQU_07280, PEQU_07284, PEQU_07288, PEQU_07293, PEQU_07295, PEQU_07299, PEQU_07301, PEQU_07317, PEQU_07318, PEQU_07324, PEQU_07327,
PEQU_07332, PEQU_07334, PEQU_07335, PEQU_07337, PEQU_07340, PEQU_07352, PEQU_07355, PEQU_07358, PEQU_07360, PEQU_07371, PEQU_07375, PEQU_07376, PEQU_07382, PEQU_07393, PEQU_07395, PEQU_07396, PEQU_07399, PEQU_07405, PEQU_07408, PEQU_07415, PEQU_07428, PEQU_07430, PEQU_07433, PEQU_07434, PEQU_07438,
PEQU_07440, PEQU_07444, PEQU_07446, PEQU_07449, PEQU_07453, PEQU_07458, PEQU_07459, PEQU_07460, PEQU_07464, PEQU_07466, PEQU_07485, PEQU_07490, PEQU_07491, PEQU_07498, PEQU_07507, PEQU_07510, PEQU_07516, PEQU_07526, PEQU_07529, PEQU_07532, PEQU_07549, PEQU_07555, PEQU_07556, PEQU_07565, PEQU_07566,
PEQU_07571, PEQU_07576, PEQU_07581, PEQU_07587, PEQU_07596, PEQU_07610, PEQU_07611, PEQU_07613, PEQU_07614, PEQU_07616, PEQU_07618, PEQU_07620, PEQU_07622, PEQU_07628, PEQU_07636, PEQU_07641, PEQU_07642, PEQU_07646, PEQU_07650, PEQU_07664, PEQU_07689, PEQU_07695, PEQU_07697, PEQU_07701, PEQU_07703,
PEQU_07710, PEQU_07711, PEQU_07716, PEQU_07725, PEQU_07729, PEQU_07731, PEQU_07734, PEQU_07744, PEQU_07746, PEQU_07755, PEQU_07757, PEQU_07768, PEQU_07773, PEQU_07776, PEQU_07781, PEQU_07782, PEQU_07787, PEQU_07788, PEQU_07791, PEQU_07800, PEQU_07802, PEQU_07803, PEQU_07810, PEQU_07818, PEQU_07819,
PEQU_07824, PEQU_07834, PEQU_07835, PEQU_07843, PEQU_07858, PEQU_07862, PEQU_07872, PEQU_07879, PEQU_07881, PEQU_07886, PEQU_07889, PEQU_07891, PEQU_07894, PEQU_07904, PEQU_07909, PEQU_07911, PEQU_07914, PEQU_07918, PEQU_07920, PEQU_07923, PEQU_07939, PEQU_07941, PEQU_07943, PEQU_07954, PEQU_07969,
PEQU_07970, PEQU_07971, PEQU_07980, PEQU_07987, PEQU_07988, PEQU_08006, PEQU_08012, PEQU_08018, PEQU_08021, PEQU_08024, PEQU_08025, PEQU_08026, PEQU_08032, PEQU_08039, PEQU_08055, PEQU_08059, PEQU_08061, PEQU_08083, PEQU_08084, PEQU_08085, PEQU_08092, PEQU_08093, PEQU_08100, PEQU_08104, PEQU_08108,
PEQU_08125, PEQU_08126, PEQU_08128, PEQU_08130, PEQU_08132, PEQU_08147, PEQU_08148, PEQU_08152, PEQU_08161, PEQU_08164, PEQU_08174, PEQU_08176, PEQU_08182, PEQU_08184, PEQU_08185, PEQU_08192, PEQU_08194, PEQU_08201, PEQU_08202, PEQU_08206, PEQU_08209, PEQU_08210, PEQU_08212, PEQU_08213, PEQU_08215,
PEQU_08221, PEQU_08223, PEQU_08228, PEQU_08237, PEQU_08239, PEQU_08257, PEQU_08263, PEQU_08269, PEQU_08276, PEQU_08280, PEQU_08281, PEQU_08288, PEQU_08295, PEQU_08297, PEQU_08300, PEQU_08301, PEQU_08304, PEQU_08305, PEQU_08311, PEQU_08314, PEQU_08318, PEQU_08327, PEQU_08328, PEQU_08340, PEQU_08353,
PEQU_08354, PEQU_08367, PEQU_08380, PEQU_08392, PEQU_08395, PEQU_08397, PEQU_08405, PEQU_08413, PEQU_08417, PEQU_08418, PEQU_08419, PEQU_08427, PEQU_08445, PEQU_08450, PEQU_08453, PEQU_08459, PEQU_08461, PEQU_08464, PEQU_08469, PEQU_08480, PEQU_08481, PEQU_08484, PEQU_08495, PEQU_08499, PEQU_08503,
PEQU_08512, PEQU_08532, PEQU_08541, PEQU_08548, PEQU_08549, PEQU_08559, PEQU_08564, PEQU_08574, PEQU_08577, PEQU_08578, PEQU_08582, PEQU_08586, PEQU_08587, PEQU_08592, PEQU_08595, PEQU_08596, PEQU_08600, PEQU_08607, PEQU_08610, PEQU_08614, PEQU_08619, PEQU_08625, PEQU_08626, PEQU_08628, PEQU_08635,
PEQU_08670, PEQU_08677, PEQU_08678, PEQU_08680, PEQU_08685, PEQU_08687, PEQU_08690, PEQU_08691, PEQU_08702, PEQU_08703, PEQU_08708, PEQU_08712, PEQU_08714, PEQU_08716, PEQU_08717, PEQU_08718, PEQU_08723, PEQU_08724, PEQU_08729, PEQU_08731, PEQU_08739, PEQU_08740, PEQU_08746, PEQU_08749, PEQU_08750,
PEQU_08753, PEQU_08754, PEQU_08775, PEQU_08784, PEQU_08788, PEQU_08794, PEQU_08797, PEQU_08814, PEQU_08832, PEQU_08840, PEQU_08841, PEQU_08848, PEQU_08851, PEQU_08853, PEQU_08858, PEQU_08863, PEQU_08886, PEQU_08887, PEQU_08890, PEQU_08893, PEQU_08905, PEQU_08910, PEQU_08923, PEQU_08926, PEQU_08936,
PEQU_08958, PEQU_08959, PEQU_08965, PEQU_08970, PEQU_08982, PEQU_08985, PEQU_08999, PEQU_09006, PEQU_09008, PEQU_09022, PEQU_09023, PEQU_09030, PEQU_09044, PEQU_09046, PEQU_09050, PEQU_09054, PEQU_09071, PEQU_09082, PEQU_09085, PEQU_09092, PEQU_09100, PEQU_09104, PEQU_09108, PEQU_09111, PEQU_09113,
PEQU_09114, PEQU_09130, PEQU_09140, PEQU_09163, PEQU_09165, PEQU_09169, PEQU_09170, PEQU_09172, PEQU_09174, PEQU_09181, PEQU_09187, PEQU_09196, PEQU_09197, PEQU_09204, PEQU_09209, PEQU_09210, PEQU_09213, PEQU_09214, PEQU_09215, PEQU_09216, PEQU_09217, PEQU_09235, PEQU_09246, PEQU_09249, PEQU_09273,
PEQU_09274, PEQU_09279, PEQU_09284, PEQU_09287, PEQU_09290, PEQU_09295, PEQU_09297, PEQU_09298, PEQU_09311, PEQU_09316, PEQU_09317, PEQU_09324, PEQU_09325, PEQU_09353, PEQU_09362, PEQU_09373, PEQU_09376, PEQU_09377, PEQU_09385, PEQU_09410, PEQU_09412, PEQU_09419, PEQU_09420, PEQU_09440, PEQU_09445,
PEQU_09447, PEQU_09448, PEQU_09451, PEQU_09498, PEQU_09502, PEQU_09503, PEQU_09505, PEQU_09508, PEQU_09517, PEQU_09520, PEQU_09532, PEQU_09537, PEQU_09541, PEQU_09544, PEQU_09559, PEQU_09562, PEQU_09564, PEQU_09565, PEQU_09584, PEQU_09589, PEQU_09597, PEQU_09598, PEQU_09599, PEQU_09600, PEQU_09604,
PEQU_09606, PEQU_09608, PEQU_09611, PEQU_09617, PEQU_09619, PEQU_09621, PEQU_09622, PEQU_09626, PEQU_09628, PEQU_09629, PEQU_09631, PEQU_09637, PEQU_09638, PEQU_09642, PEQU_09643, PEQU_09644, PEQU_09661, PEQU_09663, PEQU_09671, PEQU_09680, PEQU_09720, PEQU_09725, PEQU_09729, PEQU_09731, PEQU_09733,
PEQU_09738, PEQU_09740, PEQU_09741, PEQU_09745, PEQU_09746, PEQU_09750, PEQU_09753, PEQU_09755, PEQU_09757, PEQU_09764, PEQU_09770, PEQU_09786, PEQU_09790, PEQU_09791, PEQU_09797, PEQU_09802, PEQU_09803, PEQU_09812, PEQU_09822, PEQU_09825, PEQU_09826, PEQU_09837, PEQU_09838, PEQU_09877, PEQU_09879,
PEQU_09881, PEQU_09896, PEQU_09897, PEQU_09898, PEQU_09902, PEQU_09903, PEQU_09908, PEQU_09928, PEQU_09933, PEQU_09941, PEQU_09942, PEQU_09956, PEQU_09959, PEQU_09960, PEQU_09963, PEQU_09965, PEQU_09975, PEQU_09992, PEQU_10005, PEQU_10031, PEQU_10040, PEQU_10049, PEQU_10051, PEQU_10053, PEQU_10062,
PEQU_10063, PEQU_10070, PEQU_10081, PEQU_10089, PEQU_10092, PEQU_10095, PEQU_10097, PEQU_10105, PEQU_10109, PEQU_10110, PEQU_10120, PEQU_10123, PEQU_10128, PEQU_10136, PEQU_10137, PEQU_10139, PEQU_10153, PEQU_10154, PEQU_10157, PEQU_10176, PEQU_10185, PEQU_10197, PEQU_10198, PEQU_10205, PEQU_10207,
PEQU_10210, PEQU_10212, PEQU_10225, PEQU_10227, PEQU_10237, PEQU_10250, PEQU_10251, PEQU_10252, PEQU_10255, PEQU_10260, PEQU_10269, PEQU_10272, PEQU_10279, PEQU_10286, PEQU_10293, PEQU_10295, PEQU_10303, PEQU_10305, PEQU_10308, PEQU_10314, PEQU_10316, PEQU_10317, PEQU_10336, PEQU_10341, PEQU_10346,
PEQU_10347, PEQU_10349, PEQU_10353, PEQU_10370, PEQU_10376, PEQU_10383, PEQU_10389, PEQU_10401, PEQU_10409, PEQU_10414, PEQU_10416, PEQU_10428, PEQU_10436, PEQU_10437, PEQU_10439, PEQU_10443, PEQU_10444, PEQU_10446, PEQU_10449, PEQU_10450, PEQU_10453, PEQU_10458, PEQU_10463, PEQU_10466, PEQU_10468,
PEQU_10473, PEQU_10489, PEQU_10497, PEQU_10500, PEQU_10511, PEQU_10514, PEQU_10520, PEQU_10529, PEQU_10530, PEQU_10531, PEQU_10533, PEQU_10537, PEQU_10538, PEQU_10539, PEQU_10543, PEQU_10544, PEQU_10546, PEQU_10553, PEQU_10555, PEQU_10570, PEQU_10573, PEQU_10574, PEQU_10579, PEQU_10581, PEQU_10583,
PEQU_10585, PEQU_10587, PEQU_10589, PEQU_10601, PEQU_10602, PEQU_10623, PEQU_10630, PEQU_10632, PEQU_10637, PEQU_10641, PEQU_10643, PEQU_10646, PEQU_10647, PEQU_10663, PEQU_10679, PEQU_10681, PEQU_10697, PEQU_10703, PEQU_10704, PEQU_10710, PEQU_10713, PEQU_10716, PEQU_10722, PEQU_10723, PEQU_10725,
PEQU_10745, PEQU_10747, PEQU_10751, PEQU_10752, PEQU_10753, PEQU_10760, PEQU_10763, PEQU_10766, PEQU_10770, PEQU_10772, PEQU_10775, PEQU_10805, PEQU_10813, PEQU_10817, PEQU_10840, PEQU_10848, PEQU_10855, PEQU_10856, PEQU_10857, PEQU_10858, PEQU_10875, PEQU_10885, PEQU_10894, PEQU_10904, PEQU_10907,
PEQU_10910, PEQU_10914, PEQU_10918, PEQU_10927, PEQU_10936, PEQU_10948, PEQU_10964, PEQU_10969, PEQU_10974, PEQU_10977, PEQU_10978, PEQU_10981, PEQU_11003, PEQU_11009, PEQU_11036, PEQU_11039, PEQU_11043, PEQU_11045, PEQU_11070, PEQU_11089, PEQU_11091, PEQU_11108, PEQU_11113, PEQU_11126, PEQU_11130
